GMP biosynthesis in Flavobacterium bizetiae

Class: Purine metabolism. Proteins placed by automatic annotation (unreviewed entries).

Sub-pathway: GMP from XMP (L-Gln route)
Step 1 of 1: GMP synthase (glutamine-hydrolyzing) (EC 6.3.5.2). Genes: guaA (FLA105534_01792, A0A6J4GJR0)
  XMP + L-glutamine + ATP + H2O = GMP + L-glutamate + AMP + diphosphate + 2 H(+) [RHEA:11680]
